MapMan bin: Chromatin organisation > post-translational histone modification > histone acetylation > NuA4 histone acetyltransferase complex > Piccolo module > methylation reader component ING1
Species: Beta vulgaris
Database: MapMan bin assignment (PLAZA 5.0)
Identifier: 12.3.1.1.1.4
Parent bin: Chromatin organisation > post-translational histone modification > histone acetylation > NuA4 histone acetyltransferase complex > Piccolo module

Genes assigned to this bin (2):
- EL10Ac2g04795
- EL10Ac3g06813
